Phosphonate and phosphinate metabolism in unclassified Lachnoclostridium (metagenomic species pangenome msp_0591)
Subsystem of Gut microbiome atlas model msp_0591, a genome-scale metabolic model of unclassified Lachnoclostridium (metagenomic species pangenome msp_0591). It holds 4 reactions.
The model file names no subsystems; reactions are grouped by the subsystem or pathway that their identifiers have in BiGG, VMH, KEGG or MetaCyc, so a group may be only a fragment of its pathway.

reaction | equation | compartment | EC | gene rule | PMID
Phosphoenolpyruvate 2,3-phosphonomutase | Phosphoenolpyruvate → H+ + 3-Phosphonopyruvate | cytosol | 5.4.2.9 | - | -
CTP:choline-phosphate cytidylyltransferase | CTP + H+ + 2-Trimethylaminoethylphosphonate ⇌ PPi + CMP-2-trimethylaminoethylphosphonate | cytosol | 2.7.7.15 | - | -
(2-Aminoethyl)phosphonate:pyruvate aminotransferase | Pyruvate + Ciliatine ⇌ L-Alanine + Phosphonoacetaldehyde | cytosol | 2.6.1.37 | - | -
acetyl-CoA:demethylphosphinothricin N-acetyltransferase | Acetyl-CoA + Demethylphosphinothricin ⇌ CoA + N-Adpt | cytosol | 2.3.1.-, 2.3.1.183 | - | -